Organism: Petunia axillaris
Source: MapMan bin assignment (PLAZA 5.0)

Genes assigned to this bin (1):
- Peaxi162Scf00802g00022

MapMan bin: Protein modification > glycosylation > N-linked glycosylation > complex N-glycan maturation > N-acetylglucosaminyltransferase (GnT-II)
Identifier: 18.1.1.6.6
Parent bin: Protein modification > glycosylation > N-linked glycosylation > complex N-glycan maturation
